Regulon: Potri.013G066900 targets
Species: Populus trichocarpa
Database: PlantRegMap
Method: promoter motif matches that lie in conserved elements or pass the FunTFBS conservation filter

Targets with a functional binding site (FunTFBS) (21):
Potri.001G067300, Potri.001G216300, Potri.002G073500, Potri.002G198800, Potri.003G094300, Potri.004G203100, Potri.004G236000, Potri.005G186300, Potri.006G080600, Potri.006G091000, Potri.006G179800, Potri.008G029700, Potri.009G008100, Potri.009G082000, Potri.012G013400, Potri.014G192800, Potri.015G080400, Potri.016G137100, Potri.018G107800, Potri.T041500, Potri.T041600

Targets with a motif in a conserved element (8):
Potri.002G157600, Potri.003G067200, Potri.005G186400, Potri.006G191600, Potri.006G244800, Potri.008G092900, Potri.011G166600, Potri.017G137600
